Organism: Pedobacter cryophilus. Proteins placed by automatic annotation (unreviewed entries).

Sub-pathway: (R)-pantoate from 3-methyl-2-oxobutanoate
Step 1 of 2: 3-methyl-2-oxobutanoate hydroxymethyltransferase (EC 2.1.2.11). Genes: panB (FA046_07030, A0A4U1C0X4)
  (6R)-5,10-methylene-5,6,7,8-tetrahydrofolate + 3-methyl-2-oxobutanoate + H2O = 2-dehydropantoate + (6S)-5,6,7,8-tetrahydrofolate [RHEA:11824]

Sub-pathway: beta-alanine from L-aspartate
Step 1 of 1: aspartate 1-decarboxylase (EC 4.1.1.11). Genes: panD (FA046_02720, A0A4U1C442)
  L-aspartate + H(+) = beta-alanine + CO2 [RHEA:19497]

Sub-pathway: (R)-pantothenate from (R)-pantoate and beta-alanine
Step 1 of 1: pantoate--beta-alanine ligase (AMP-forming) (EC 6.3.2.1). Genes: panC (FA046_02725, A0A4V5NY24)
  (R)-pantoate + beta-alanine + ATP = (R)-pantothenate + AMP + diphosphate + H(+) [RHEA:10912]

Pathway: (R)-pantothenate biosynthesis (cofactor biosynthesis) in Pedobacter cryophilus.
